L-valine biosynthesis in Xanthomonas graminis pv. arrhenatheri LMG 727

Class: Amino-acid biosynthesis. Proteins placed by automatic annotation (unreviewed entries).

Sub-pathway: L-valine from pyruvate
Step 1 of 4: acetolactate synthase (EC 2.2.1.6). Genes: ilvG (XTALMG727_2300, A0A0K2ZY77)
  2 pyruvate + H(+) = (2S)-2-acetolactate + CO2 [RHEA:25249]
Step 2 of 4: ketol-acid reductoisomerase (NADP(+)) (EC 1.1.1.86); ketol-acid reductoisomerase [NAD(P)(+)] (EC 1.1.1.383). Genes: ilvC (XTALMG727_2299, A0A0K2ZRI8)
  (2R)-2,3-dihydroxy-3-methylbutanoate + NADP(+) = (2S)-2-acetolactate + NADPH + H(+) [RHEA:22068]
  (2R,3R)-2,3-dihydroxy-3-methylpentanoate + NADP(+) = (S)-2-ethyl-2-hydroxy-3-oxobutanoate + NADPH + H(+) [RHEA:13493]
Step 3 of 4: dihydroxy-acid dehydratase (EC 4.2.1.9). Genes: ilvD (XTALMG727_2908, A0A0K3A0J5)
  (2R,3R)-2,3-dihydroxy-3-methylpentanoate = (S)-3-methyl-2-oxopentanoate + H2O [RHEA:27694]
  (2R)-2,3-dihydroxy-3-methylbutanoate = 3-methyl-2-oxobutanoate + H2O [RHEA:24809]
Step 4 of 4: branched-chain-amino-acid transaminase (EC 2.6.1.42). Genes: ilvE (XTALMG727_3243, A0A0K2ZYN7)
  L-leucine + 2-oxoglutarate = 4-methyl-2-oxopentanoate + L-glutamate [RHEA:18321]
  L-valine + 2-oxoglutarate = 3-methyl-2-oxobutanoate + L-glutamate [RHEA:24813]
  L-isoleucine + 2-oxoglutarate = (S)-3-methyl-2-oxopentanoate + L-glutamate [RHEA:24801]
